Peptidyl-diphthamide biosynthesis in Anopheles minimus

Class: Protein modification. Proteins placed by automatic annotation (unreviewed entries).

Member: diphthine--ammonia ligase (EC 6.3.1.14). Genes: AMIN000503 (A0A182VR22)
  diphthine-[translation elongation factor 2] + NH4(+) + ATP = diphthamide-[translation elongation factor 2] + AMP + diphosphate + H(+) [RHEA:19753]
Member: 2-(3-amino-3-carboxypropyl)histidine synthase (EC 2.5.1.108). Genes: AMIN008902 (A0A182WEV6)
  L-histidyl-[translation elongation factor 2] + S-adenosyl-L-methionine = 2-[(3S)-amino-3-carboxypropyl]-L-histidyl-[translation elongation factor 2] + S-methyl-5'-thioadenosine + H(+) [RHEA:36783]
Member: diphthine methyl ester synthase (EC 2.1.1.314). Genes: AMIN004799 (A0A182W388)
  2-[(3S)-amino-3-carboxypropyl]-L-histidyl-[translation elongation factor 2] + 4 S-adenosyl-L-methionine = diphthine methyl ester-[translation elongation factor 2] + 4 S-adenosyl-L-homocysteine + 3 H(+) [RHEA:42652]
Other members. Genes: AMIN006608 (A0A182W8D4)
